Tyrosine metabolism - Caproicibacterium argilliputei
KEGG pathway carl00350
Organism: Caproicibacterium argilliputei (Prokaryotes > Bacteria > Clostridia > Caproicibacterium)
Genes are placed on KEGG's reference pathway by orthology. The organism may not use every step.
Only part of this genome's gene assignments is listed here.
Class: Metabolism > Amino acid metabolism

[Reactions]
  L-Tyrosine <=> 3-(4-Hydroxyphenyl)pyruvate. L-Tyrosine + 2-Oxoglutarate <=> 3-(4-Hydroxyphenyl)pyruvate + L-Glutamate (R00734, EC 2.6.1.9). Catalysed by histidinol-phosphate aminotransferase: PXC00_06910, PXC00_11110.
  Tyramine => 4-Hydroxyphenylacetaldehyde. Tyramine + H2O + Oxygen <=> 4-Hydroxyphenylacetaldehyde + Ammonia + Hydrogen peroxide (R02382, EC 1.4.3.4). Catalysed by monoamine oxidase: PXC00_07970.
  Dopamine => 3,4-Dihydroxyphenylacetaldehyde. Dopamine + H2O + Oxygen <=> 3,4-Dihydroxyphenylacetaldehyde + Ammonia + Hydrogen peroxide (R04300, EC 1.4.3.4). Catalysed by monoamine oxidase: PXC00_07970.
  3-Methoxytyramine => 3-Methoxy-4-hydroxyphenylacetaldehyde. 3-Methoxytyramine + H2O + Oxygen <=> 3-Methoxy-4-hydroxyphenylacetaldehyde + Hydrogen peroxide + Ammonia (R04890, EC 1.4.3.4). Catalysed by monoamine oxidase: PXC00_07970.
  L-Noradrenaline => 3,4-Dihydroxymandelaldehyde. L-Noradrenaline + H2O + Oxygen <=> 3,4-Dihydroxymandelaldehyde + Ammonia + Hydrogen peroxide (R02532, EC 1.4.3.4). Catalysed by monoamine oxidase: PXC00_07970.
  L-Normetanephrine => 3-Methoxy-4-hydroxyphenylglycolaldehyde. L-Normetanephrine + H2O + Oxygen <=> 3-Methoxy-4-hydroxyphenylglycolaldehyde + Ammonia + Hydrogen peroxide (R04893, EC 1.4.3.4). Catalysed by monoamine oxidase: PXC00_07970.
  L-Adrenaline => 3,4-Dihydroxymandelaldehyde. L-Adrenaline + H2O + Oxygen <=> 3,4-Dihydroxymandelaldehyde + Methylamine + Hydrogen peroxide (R02919, EC 1.4.3.4). Catalysed by monoamine oxidase: PXC00_07970.
  L-Metanephrine => 3-Methoxy-4-hydroxyphenylglycolaldehyde. L-Metanephrine + H2O + Oxygen <=> 3-Methoxy-4-hydroxyphenylglycolaldehyde + Hydrogen peroxide + Methylamine (R04894, EC 1.4.3.4). Catalysed by monoamine oxidase: PXC00_07970.
  3,4-Dihydroxyphenylethyleneglycol <=> 3,4-Dihydroxymandelaldehyde. 3,4-Dihydroxyphenylethyleneglycol + NAD+ <=> 3,4-Dihydroxymandelaldehyde + NADH + H+ (R04880, EC 1.1.1.1). Catalysed by alcohol dehydrogenase: PXC00_07825.
